Formaldehyde assimilation via RuMP pathway in Neobacillus bataviensis LMG 21833

Class: One-carbon metabolism. Proteins placed by automatic annotation (unreviewed entries).

Sub-pathway: D-fructose 6-phosphate from D-ribulose 5-phosphate and formaldehyde
Step 1 of 2: 3-hexulose-6-phosphate synthase (EC 4.1.2.43). Genes: BABA_02382 (K6DSE9)
  D-ribulose 5-phosphate + formaldehyde = D-arabino-hex-3-ulose 6-phosphate [RHEA:25201]
